Organism: Chenopodium quinoa
Source: MapMan bin assignment (MapMan store resource 546)

Genes assigned to this bin (4):
aur62011707-ra, aur62004691-ra, aur62023608-ra, aur62012923-ra

MapMan bin: RNA processing > pre-RNA splicing > U2-type-intron-specific major spliceosome > U1/U2/U4/U5-associated Sm accessory ribonucleoprotein complex > component Sm-D3
Identifier: 16.1.1.6.4
Parent bin: RNA processing > pre-RNA splicing > U2-type-intron-specific major spliceosome > U1/U2/U4/U5-associated Sm accessory ribonucleoprotein complex
